3-deoxy-D-manno-octulosonate biosynthesis in Candidatus Burkholderia verschuerenii

Class: Carbohydrate biosynthesis. Proteins placed by automatic annotation (unreviewed entries).

Sub-pathway: 3-deoxy-D-manno-octulosonate from D-ribulose 5-phosphate
Step 2 of 3: 3-deoxy-8-phosphooctulonate synthase (EC 2.5.1.55). Genes: kdsA (BVER_00805, A0A0L0MF32)
  D-arabinose 5-phosphate + phosphoenolpyruvate + H2O = 3-deoxy-alpha-D-manno-2-octulosonate-8-phosphate + phosphate [RHEA:14053]
